L-asparagine biosynthesis in Gracilinema caldarium DSM 7334

Class: Amino-acid biosynthesis. Proteins placed by automatic annotation (unreviewed entries).

Sub-pathway: L-asparagine from L-aspartate (ammonia route)
Step 1 of 1: aspartate--ammonia ligase (EC 6.3.1.1). Genes: asnA (Spica_0929, F8F2G4)
  L-aspartate + NH4(+) + ATP = L-asparagine + AMP + diphosphate + H(+) [RHEA:11372]
